Organism: Oreochromis aureus. Proteins placed by automatic annotation (unreviewed entries).

Member: sphingomyelin phosphodiesterase (EC 3.1.4.12). Genes: SMPD3 (A0A668RKV1)
  a sphingomyelin + H2O = phosphocholine + an N-acylsphing-4-enine + H(+) [RHEA:19253]
  an N-(acyl)-sphingosylphosphocholine + H2O = an N-acyl-sphingoid base + phosphocholine + H(+) [RHEA:45300]
  1-hexadecanoyl-sn-glycero-3-phosphocholine + H2O = 1-hexadecanoyl-sn-glycerol + phosphocholine + H(+) [RHEA:41119]
  1-O-octadecyl-sn-glycero-3-phosphocholine + H2O = 1-O-octadecyl-sn-glycerol + phosphocholine + H(+) [RHEA:39923]
  a sphingosylphosphocholine + H2O = a sphingoid base + phosphocholine + H(+) [RHEA:45296]
  N-(hexadecanoyl)-sphing-4-enine-1-phosphocholine + H2O = N-hexadecanoylsphing-4-enine + phosphocholine + H(+) [RHEA:45644]
  N-(tetracosanoyl)-sphing-4-enine-1-phosphocholine + H2O = N-tetracosanoyl-sphing-4-enine + phosphocholine + H(+) [RHEA:45324]
  N-(15Z-tetracosenoyl)sphing-4-enine-1-phosphocholine + H2O = N-(15Z-tetracosenoyl)-sphing-4-enine + phosphocholine + H(+) [RHEA:45320]
Member: sphingomyelin phosphodiesterase (EC 3.1.4.12). Genes: SMPD3 (A0A668RL13), smpd5 (A0A668TY19)
  a sphingomyelin + H2O = phosphocholine + an N-acylsphing-4-enine + H(+) [RHEA:19253]
  N-(hexadecanoyl)-sphing-4-enine-1-phosphocholine + H2O = N-hexadecanoylsphing-4-enine + phosphocholine + H(+) [RHEA:45644]
Member: ceramidase (EC 3.5.1.23). Genes: ACER2 (A0A668RT67), ACER1 (A0A668UK91), ACER3 (A0A668UVU8)
  an N-acylsphing-4-enine + H2O = sphing-4-enine + a fatty acid [RHEA:20856]
  N-(9Z-octadecenoyl)-sphing-4-enine + H2O = sphing-4-enine + (9Z)-octadecenoate [RHEA:41299]
  an N-acylsphinganine + H2O = sphinganine + a fatty acid [RHEA:33551]
Member. Genes: cers2b (A0A668RIR2), LOC116314136 (A0A668RJV1), cers3a (A0A668RNM3), cers2a (A0A668S133), LOC116324836 (A0A668SIT8), cers3b (A0A668TMK1), cers5 (A0A668TSK2), CERS6 (A0A668UDL8), LOC116324792 (A0A668V8M2)
  sphinganine + octadecanoyl-CoA = N-(octadecanoyl)-sphinganine + CoA + H(+) [RHEA:36547]
Member. Genes: UGCG (A0A668V3R6)
  N-(9Z-octadecenoyl)-sphing-4-enine + UDP-alpha-D-xylose = beta-D-xylosyl-(1<->1')-N-(9Z-octadecenoyl)-sphing-4-enine + UDP + H(+) [RHEA:70247]
  UDP-alpha-D-xylose + an N-acylsphing-4-enine = a beta-D-xylosyl-(1<->1')-N-acylsphing-4-enine + UDP + H(+) [RHEA:70243]
Other members. Genes: SPTSSB (A0A668RT54)

Pathway: sphingolipid metabolism (lipid metabolism) in Oreochromis aureus.
